Ribosome - Chondrocystis sp. NIES-4102
KEGG pathway chon03010
Organism: Chondrocystis sp. NIES-4102 (Prokaryotes > Bacteria > Cyanobacteriota > Chondrocystis)
Projected from a reference pathway through KEGG orthologs, so not all of it need apply to this organism.
Class: Genetic Information Processing > Translation

Genes:
NIES4102_17040: 16S ribosomal RNA [K01977]
NIES4102_35210: 16S ribosomal RNA [K01977]
NIES4102_39340: 16S ribosomal RNA [K01977]
NIES4102_17070: 23S ribosomal RNA [K01980]
NIES4102_35180: 23S ribosomal RNA [K01980]
NIES4102_39370: 23S ribosomal RNA [K01980]
NIES4102_25830: RNA binding S1 domain protein [K02945]
rps1-1 (NIES4102_35960): 30S ribosomal protein S1 [K02945]
NIES4102_25560: ribosomal protein S2 [K02967]
rps3 (NIES4102_20480): 30S ribosomal protein S3 [K02982]
NIES4102_31410: ribosomal protein S4 [K02986]
NIES4102_20580: ribosomal protein S5 [K02988]
rps6 (NIES4102_37390): 30S ribosomal protein S6 [K02990]
NIES4102_36930: ribosomal protein S7 [K02992]
rpsH (NIES4102_20550): ribosomal protein S8 [K02994]
NIES4102_20690: ribosomal protein S9 [K02996]
NIES4102_36960: ribosomal protein S10 [K02946]
rpsK (NIES4102_20640): 30S ribosomal protein S11 [K02948]
NIES4102_36920: ribosomal protein S12 [K02950]
NIES4102_20630: ribosomal protein S13 [K02952]
rps14 (NIES4102_30170): 30S ribosomal protein S14 [K02954]
rpsO (NIES4102_07280): ribosomal protein S15 [K02956]
NIES4102_19500: ribosomal protein S16 [K02959]
rps17 (NIES4102_20510): 30S ribosomal protein S17 [K02961]
NIES4102_33680: 30S ribosomal protein S18 [K02963]
rpsS (NIES4102_20460): 30S ribosomal protein S19 [K02965]
rps20 (NIES4102_01780): 30S ribosomal protein S20 [K02968]
rpsU (NIES4102_16280): ribosomal protein S21 [K02970]
NIES4102_32440: putative 30S ribosomal protein PSRP-3 [K19032]
NIES4102_15670: ribosomal protein L1 [K02863]
rplB (NIES4102_20450): ribosomal protein L2 [K02886]
rplC (NIES4102_20420): ribosomal protein L3 [K02906]
NIES4102_20430: ribosomal protein L4/L1e [K02926]
rplE (NIES4102_20540): 50S ribosomal protein L5 [K02931]
rpl6 (NIES4102_20560): 50S ribosomal protein L6 [K02933]
rplI (NIES4102_38580): ribosomal protein L9 [K02939]
rpl10 (NIES4102_15680): 50S ribosomal protein L10 [K02864]
rpl11 (NIES4102_15660): 50S ribosomal protein L11 [K02867]
rpl12 (NIES4102_15690): 50S ribosomal protein L12 [K02935]
rplM (NIES4102_20680): ribosomal protein L13 [K02871]
rpl14 (NIES4102_20520): 50S ribosomal protein L14 [K02874]
NIES4102_20590: ribosomal protein L15 [K02876]
rplP (NIES4102_20490): ribosomal protein L16 [K02878]
NIES4102_20660: ribosomal protein L17 [K02879]
NIES4102_20570: ribosomal protein L18 [K02881]
rplS (NIES4102_15620): ribosomal protein L19 [K02884]
rplT (NIES4102_00090): ribosomal protein L20 [K02887]
rpl21 (NIES4102_30580): 50S ribosomal protein L21 [K02888]
rplV (NIES4102_20470): ribosomal protein L22 [K02890]
rpl23 (NIES4102_20440): 50S ribosomal protein L23 [K02892]
rpl24 (NIES4102_20530): 50S ribosomal protein L24 [K02895]
NIES4102_36490: ribosomal 5S rRNA E-loop binding protein Ctc/L25/TL5 [K02897]
NIES4102_30590: ribosomal protein L27 [K02899]
rpmB (NIES4102_14980): 50S ribosomal protein L28 [K02902]
NIES4102_20500: ribosomal protein L29 [K02904]
rpmE (NIES4102_20700): ribosomal protein L31 [K02909]
rpmF (NIES4102_02400): 50S ribosomal protein L32 [K02911]
NIES4102_33670: ribosomal protein L33 [K02913]
rpl34 (NIES4102_00520): 50S ribosomal protein L34 [K02914]
rpl35 (NIES4102_00080): 50S ribosomal protein L35 [K02916]
